Organism: Catonella morbi ATCC 51271. Proteins placed by automatic annotation (unreviewed entries).

Sub-pathway: L-glutamate 5-semialdehyde from L-glutamate
Step 1 of 2: glutamate 5-kinase (EC 2.7.2.11). Genes: proB (GCWU0000282_001112, V2XP35)
  L-glutamate + ATP = L-glutamyl 5-phosphate + ADP [RHEA:14877]
Step 2 of 2: glutamate-5-semialdehyde dehydrogenase (EC 1.2.1.41). Genes: proA (GCWU0000282_000138, V2ZCU6)
  L-glutamate 5-semialdehyde + phosphate + NADP(+) = L-glutamyl 5-phosphate + NADPH + H(+) [RHEA:19541]

Sub-pathway: L-proline from L-glutamate 5-semialdehyde
Step 1 of 1: pyrroline-5-carboxylate reductase (EC 1.5.1.2). Genes: proC (GCWU0000282_000919, V2Y486)
  L-proline + NAD(+) = (S)-1-pyrroline-5-carboxylate + NADH + 2 H(+) [RHEA:14105]
  L-proline + NADP(+) = (S)-1-pyrroline-5-carboxylate + NADPH + 2 H(+) [RHEA:14109]

Pathway: L-proline biosynthesis (amino-acid biosynthesis) in Catonella morbi ATCC 51271.
